Monoterpenoid biosynthesis in Galactobacillus timonensis
Subsystem of 2041840.3 (emmamglass/ProbioticsAndWomensHealth), a genome-scale metabolic model of Galactobacillus timonensis. It holds 4 reactions and 1 gene.
The model file names no subsystems; reactions are grouped by the subsystem or pathway that their identifiers have in BiGG, VMH, KEGG or MetaCyc, so a group may be only a fragment of its pathway.

reaction | equation | compartment | EC | gene rule | PMID
rxn01786_c: (-)-Limonene,NADPH:oxygen oxidoreductase (6-hydroxylating) | Limonene + NADPH + O2 + H+ -> (-)-trans-Carveol + H2O + NADP | cytosol | 1.14.13.48 | ag:AAC25032 | -
rxn19263_c: Carveol Dehydrogenase | NADP + (-)-trans-Carveol <-> Carvol + NADPH + H+ | cytosol | 1.1.1.243 | ag:AAC25032 | -
rxn01788_c: (-)-Limonene,NADPH:oxygen oxidoreductase (7-hydroxylating) | NADPH + O2 + H+ + Limonene -> Perillyl alcohol + H2O + NADP | cytosol | 1.14.13.49 | ag:AAC25032 | -
rxn01467_c: Geranyl-Diphosphate Diphosphate-Lyase [Cyclizing, (-)-Endo-Fenchol-Forming] | H2O + Geranyldiphosphate <-> Fenchyl alcohol + PPi + H+ | cytosol | 4.2.3.10 | - | -